Glycine biosynthesis in Pedococcus bigeumensis

Class: Amino-acid biosynthesis. Proteins placed by automatic annotation (unreviewed entries).

Sub-pathway: glycine from L-serine
Step 1 of 1: glycine hydroxymethyltransferase (EC 2.1.2.1). Genes: glyA (EAH86_08650, A0A502CT97), glyA (EAH86_12715, A0A502CU83)
  (6R)-5,10-methylene-5,6,7,8-tetrahydrofolate + glycine + H2O = (6S)-5,6,7,8-tetrahydrofolate + L-serine [RHEA:15481]
